Adenosylcobalamin biosynthesis in Nibricoccus aquaticus

Class: Cofactor biosynthesis. Proteins placed by automatic annotation (unreviewed entries).

Other members. Genes: cobD (CMV30_04220, A0A290QFU3)
